# Chloroalkane and chloroalkene degradation - Rodentibacter caecimuris
KEGG pathway rhey00625
Organism: Rodentibacter caecimuris (Prokaryotes > Bacteria > other Gammaproteobacteria > Rodentibacter)
The steps and any description are KEGG's general ones. This genome's genes are matched to them by orthology.
Class: Metabolism > Xenobiotics biodegradation and metabolism

## Reactions
Chloroacetaldehyde => Chloroacetic acid. Chloroacetaldehyde + NAD+ + H2O <=> Chloroacetic acid + NADH + H+ (R05286, EC 1.2.1.3). Catalysed by aldehyde dehydrogenase (NAD+): FEE42_10915.
trans-3-Chloroallyl aldehyde => trans-3-Chloroacrylic acid. trans-3-Chloroallyl aldehyde + H2O <=> trans-3-Chloroacrylic acid + 2 H+ (R05237, EC 1.2.1.3). Catalysed by aldehyde dehydrogenase (NAD+): FEE42_10915.
cis-3-Chloroallyl aldehyde => cis-3-Chloroacrylic acid. cis-3-Chloroallyl aldehyde + H2O <=> cis-3-Chloroacrylic acid + 2 H+ (R05238, EC 1.2.1.3). Catalysed by aldehyde dehydrogenase (NAD+): FEE42_10915.
